UDP-4-deoxy-4-formamido-beta-L-arabinose biosynthesis in Kosakonia arachidis

Class: Nucleotide-sugar biosynthesis. Proteins placed by automatic annotation (unreviewed entries).

Sub-pathway: UDP-4-deoxy-4-formamido-beta-L-arabinose from UDP-alpha-D-glucuronate
Step 1 of 3: UDP-4-amino-4-deoxy-L-arabinose formyltransferase (EC 2.1.2.13); UDP-glucuronic acid oxidase (UDP-4-keto-hexauronic acid decarboxylating) (EC 1.1.1.305). Genes: arnA (SAMN05192562_108128, A0A1I7E1B5)
  UDP-4-amino-4-deoxy-beta-L-arabinose + (6R)-10-formyltetrahydrofolate = UDP-4-deoxy-4-formamido-beta-L-arabinose + (6S)-5,6,7,8-tetrahydrofolate + H(+) [RHEA:24706]
  UDP-alpha-D-glucuronate + NAD(+) = UDP-beta-L-threo-pentopyranos-4-ulose + CO2 + NADH [RHEA:24702]
Step 2 of 3: UDP-4-amino-4-deoxy-L-arabinose aminotransferase (EC 2.6.1.87). Genes: arnB (SAMN05192562_108130, A0A1I7E1B7)
  UDP-4-amino-4-deoxy-beta-L-arabinose + 2-oxoglutarate = UDP-beta-L-threo-pentopyranos-4-ulose + L-glutamate [RHEA:24710]
